Nitrate reduction (assimilation) in Paenibacillus tyrphae

Class: Nitrogen metabolism. Proteins placed by automatic annotation (unreviewed entries).

Other members. Genes: ET33_28625 (A0A081NU47), ET33_18490 (A0A081NX81)
